# Enzyme classification > EC_1 oxidoreductases > EC_1.13 oxidoreductase acting on single donor with incorporation of molecular oxygen (oxygenase)

Organism: Glycine max
Source: MapMan bin assignment (PLAZA 5.0)

Genes assigned to this bin (37):
Glyma.04G105500, Glyma.07G007102, Glyma.08G189400, Glyma.12G236650, Glyma.12G236700, Glyma.13G347600, Glyma.14G173500, Glyma.16G096200, LOC100781402, LOC100782558, LOC100785480, LOC100789019, LOC100793997, LOC100797946, LOC100800269, LOC100800451, LOC100802459, LOC100802685, LOC100802887, LOC100803358, LOC100810270, LOC100814399, LOC100815477, LOC100815550, LOC100816880,
LOC102669992, LOC106798389, LOC547694, LOC547835, LOX10, LOX2, LOX3, LOX7, LOX9, LOXB1, VLXB, VLXC

Identifier: 50.1.12
Parent bin: Enzyme classification > EC_1 oxidoreductases
